Methane metabolism - Methanogenium organophilum
KEGG pathway mou00680
Organism: Methanogenium organophilum (Prokaryotes > Archaea > Methanobacteriota > Methanogenium)
Projected from a reference pathway through KEGG orthologs, so not all of it need apply to this organism.
Class: Metabolism > Energy metabolism

Methane is metabolized principally by methanotrophs and methanogens in the global carbon cycle. Methanotrophs consume methane as the only source of carbon, while methanogens produce methane as a metabolic byproduct. Methylotrophs, which are microorganisms that can obtain energy for growth by oxidizing one-carbon compounds, such as methanol and methane, are situated between methanotrophs and methanogens. Methanogens can obtain energy for growth by converting a limited number of substrates to methane under anaerobic conditions. Three types of methanogenic pathways are known: CO2 to methane, methanol to methane, and acetate to methane. Methanogens use 2-mercaptoethanesulfonate (CoM; coenzyme M) as the terminal methyl carrier in methanogenesis and have four enzymes for CoM biosynthesis. Coenzyme B-Coenzyme M heterodisulfide reductase (Hdr), requiring for the final reaction steps of methanogenic pathway, is divided into two types: cytoplasmic HdrABC in most methanogens and membrane-bound HdrED in Methanosarcina species. In methanotrophs and methyltrophs methane is oxidized to form formaldehyde, which is at the diverging point for further oxidation to CO2 for energy source and assimilation for biosynthesis. There are three pathways that convert formaldehyde to C2 or C3 compounds: serine pathway, ribulose monophosphate pathway, and xylulose monophosphate pathway. The first two pathways are found in prokaryotes and the third is found in yeast. As a special case of methylotrophs, various amines can be used as carbon sources in trimethylamine metabolism.

Methanogenesis, CO2 => methane (module M00567, complete in this genome):
1. CO2 => Formylmethanofuran. Formylmethanofuran + 2 Oxidized ferredoxin + H2O <=> Methanofuran + 2 Reduced ferredoxin + CO2 + 2 H+ (R03015, EC 1.2.7.12). Catalysed by formylmethanofuran dehydrogenase subunit A: OU421_03560, OU421_12010; formylmethanofuran dehydrogenase subunit B: OU421_03565, OU421_12005; formylmethanofuran dehydrogenase subunit C: OU421_03555, OU421_12015; formylmethanofuran dehydrogenase subunit D: OU421_03570, OU421_12000; 4Fe-4S ferredoxin: OU421_03595; 4Fe-4S ferredoxin: OU421_03600; formylmethanofuran dehydrogenase subunit E: OU421_05210.
2. Formylmethanofuran => 5-Formyl-5,6,7,8-tetrahydromethanopterin. Formylmethanofuran + 5,6,7,8-Tetrahydromethanopterin <=> Methanofuran + 5-Formyl-5,6,7,8-tetrahydromethanopterin (R03390, EC 2.3.1.101). Catalysed by formylmethanofuran--tetrahydromethanopterin N-formyltransferase: fhcD (OU421_03625).
3. 5-Formyl-5,6,7,8-tetrahydromethanopterin <=> 5,10-Methenyltetrahydromethanopterin. 5,10-Methenyltetrahydromethanopterin + H2O <=> 5-Formyl-5,6,7,8-tetrahydromethanopterin + H+ (R03464, EC 3.5.4.27). Catalysed by methenyltetrahydromethanopterin cyclohydrolase: mch (OU421_09265).
4. 5,10-Methenyltetrahydromethanopterin => 5,10-Methylenetetrahydromethanopterin. 5,10-Methylenetetrahydromethanopterin + Coenzyme F420 + H+ <=> 5,10-Methenyltetrahydromethanopterin + Reduced coenzyme F420 (R04456, EC 1.5.98.1). Catalysed by methylenetetrahydromethanopterin dehydrogenase: OU421_03220.
5. 5,10-Methylenetetrahydromethanopterin => 5-Methyl-5,6,7,8-tetrahydromethanopterin. 5,10-Methylenetetrahydromethanopterin + Reduced coenzyme F420 <=> 5-Methyl-5,6,7,8-tetrahydromethanopterin + Coenzyme F420 (R04464, EC 1.5.98.2). Catalysed by 5,10-methylenetetrahydromethanopterin reductase: OU421_03230.
6. 5-Methyl-5,6,7,8-tetrahydromethanopterin + Coenzyme M <=> 2-(Methylthio)ethanesulfonate. 5-Methyl-5,6,7,8-tetrahydromethanopterin + Coenzyme M + 2 Sodium cation(side 1) <=> 5,6,7,8-Tetrahydromethanopterin + 2-(Methylthio)ethanesulfonate + 2 Sodium cation(side 2) (R04347, EC 7.2.1.4). Catalysed by tetrahydromethanopterin S-methyltransferase subunit A: mtrA (OU421_03475), mtrA (OU421_03485); tetrahydromethanopterin S-methyltransferase subunit B: mtrB (OU421_03490); tetrahydromethanopterin S-methyltransferase subunit C: mtrC (OU421_03495); tetrahydromethanopterin S-methyltransferase subunit D: mtrD (OU421_03500); tetrahydromethanopterin S-methyltransferase subunit E: mtrE (OU421_03505); tetrahydromethanopterin S-methyltransferase subunit F: OU421_03480; tetrahydromethanopterin S-methyltransferase subunit H: mtrH (OU421_03470).
7. 2-(Methylthio)ethanesulfonate + Coenzyme B => Methane + Coenzyme M 7-mercaptoheptanoylthreonine-phosphate heterodisulfide. Coenzyme B + 2-(Methylthio)ethanesulfonate <=> Coenzyme M 7-mercaptoheptanoylthreonine-phosphate heterodisulfide + Methane (R04541, EC 2.8.4.1). Catalysed by methyl-coenzyme M reductase alpha subunit: mcrA (OU421_03070), mcrA (OU421_03510); methyl-coenzyme M reductase beta subunit: mcrB (OU421_03055), mcrB (OU421_03530); methyl-coenzyme M reductase gamma subunit: mcrG (OU421_03065), mcrG (OU421_03515).
8. Coenzyme M 7-mercaptoheptanoylthreonine-phosphate heterodisulfide => Coenzyme B + Coenzyme M. Coenzyme B + Coenzyme M + 2 Oxidized ferredoxin <=> Coenzyme M 7-mercaptoheptanoylthreonine-phosphate heterodisulfide + 2 Reduced ferredoxin + 2 H+ (R11931, EC 1.8.7.3). Catalysed by heterodisulfide reductase subunit A2: OU421_01905, OU421_03580; heterodisulfide reductase subunit B2: hdrB (OU421_03585); heterodisulfide reductase subunit C2: hdrC (OU421_03590). Alternatively: Coenzyme B + Coenzyme M + 2 Coenzyme F420 + 2 Reduced ferredoxin + 2 H+ <=> Coenzyme M 7-mercaptoheptanoylthreonine-phosphate heterodisulfide + 2 Reduced coenzyme F420 + 2 Oxidized ferredoxin (R11928, EC 1.8.98.4). Catalysed by heterodisulfide reductase subunit A2: OU421_01905, OU421_03580; heterodisulfide reductase subunit B2: hdrB; heterodisulfide reductase subunit C2: hdrC. Alternatively: Coenzyme B + Coenzyme M + 2 Reduced ferredoxin + 2 H+ <=> Coenzyme M 7-mercaptoheptanoylthreonine-phosphate heterodisulfide + 2 Oxidized ferredoxin + 2 Hydrogen (R11943, EC 1.8.98.5). Catalysed by heterodisulfide reductase subunit A2: OU421_01905, OU421_03580; heterodisulfide reductase subunit B2: hdrB; heterodisulfide reductase subunit C2: hdrC; F420-non-reducing hydrogenase iron-sulfur subunit: OU421_03575; F420-non-reducing hydrogenase small subunit: OU421_09965. Alternatively: Coenzyme B + Coenzyme M + 2 Reduced ferredoxin + 2 CO2 + 2 H+ <=> Coenzyme M 7-mercaptoheptanoylthreonine-phosphate heterodisulfide + 2 Oxidized ferredoxin + 2 Formate (R11944, EC 1.8.98.6). Catalysed by formate dehydrogenase (coenzyme F420) beta subunit: OU421_01585, OU421_03545; heterodisulfide reductase subunit A2: OU421_01905, OU421_03580; heterodisulfide reductase subunit B2: hdrB; heterodisulfide reductase subunit C2: hdrC; F420-non-reducing hydrogenase iron-sulfur subunit: OU421_03575; formate dehydrogenase (coenzyme F420) alpha subunit: fdhF (OU421_01580), OU421_03540.

2-Oxocarboxylic acid chain extension, 2-oxoglutarate => 2-oxoadipate => 2-oxopimelate => 2-oxosuberate (module M00608, complete in this genome):
1. 2-Oxoglutarate + Acetyl-CoA => (R)-2-Hydroxybutane-1,2,4-tricarboxylate. Acetyl-CoA + H2O + 2-Oxoglutarate <=> (R)-2-Hydroxybutane-1,2,4-tricarboxylate + CoA (R00271, EC 2.3.3.14). Catalysed by methanogen homocitrate synthase: OU421_03650.
2. (R)-2-Hydroxybutane-1,2,4-tricarboxylate => (Z)-But-1-ene-1,2,4-tricarboxylate. (R)-2-Hydroxybutane-1,2,4-tricarboxylate <=> (Z)-But-1-ene-1,2,4-tricarboxylate + H2O (R03444, EC 4.2.1.114). Catalysed by methanogen homoaconitase large subunit: OU421_03655; methanogen homoaconitase small subunit: OU421_03660.
3. (Z)-But-1-ene-1,2,4-tricarboxylate => Homoisocitrate. Homoisocitrate <=> (Z)-But-1-ene-1,2,4-tricarboxylate + H2O (R04371, EC 4.2.1.114). Catalysed by methanogen homoaconitase large subunit: OU421_03655; methanogen homoaconitase small subunit: OU421_03660.
  Alternative to steps 2-3: (R)-2-Hydroxybutane-1,2,4-tricarboxylate <=> Homoisocitrate (R09720, EC 4.2.1.114). Catalysed by methanogen homoaconitase large subunit: OU421_03655; methanogen homoaconitase small subunit: OU421_03660.
4. Homoisocitrate => 2-Oxoadipate. Homoisocitrate + NAD+ <=> 2-Oxoadipate + CO2 + NADH + H+ (R01934, EC 1.1.1.87). Catalysed by methanogen homoisocitrate dehydrogenase: OU421_03670.
5. 2-Oxoadipate + Acetyl-CoA => (R)-(Homo)2-citrate. 2-Oxoadipate + Acetyl-CoA + H2O <=> (R)-(Homo)2-citrate + CoA (R08331, EC 2.3.3.-). Catalysed by methanogen homocitrate synthase: OU421_03650.
6. (R)-(Homo)2-citrate => cis-(Homo)2-aconitate. (R)-(Homo)2-citrate <=> cis-(Homo)2-aconitate + H2O (R10392, EC 4.2.1.114). Catalysed by methanogen homoaconitase large subunit: OU421_03655; methanogen homoaconitase small subunit: OU421_03660.
7. cis-(Homo)2-aconitate => (-)-threo-Iso(homo)2-citrate. cis-(Homo)2-aconitate + H2O <=> (-)-threo-Iso(homo)2-citrate (R10393, EC 4.2.1.114). Catalysed by methanogen homoaconitase large subunit: OU421_03655; methanogen homoaconitase small subunit: OU421_03660.
  Alternative to steps 6-7: (R)-(Homo)2-citrate <=> (-)-threo-Iso(homo)2-citrate (R10391, EC 4.2.1.114). Catalysed by methanogen homoaconitase large subunit: OU421_03655; methanogen homoaconitase small subunit: OU421_03660.
8. (-)-threo-Iso(homo)2-citrate => 2-Oxopimelate. (-)-threo-Iso(homo)2-citrate + NAD+ <=> 2-Oxopimelate + CO2 + NADH + H+ (R08214, EC 1.1.1.-). Catalysed by methanogen homoisocitrate dehydrogenase: OU421_03670.
9. 2-Oxopimelate + Acetyl-CoA => (R)-(Homo)3-citrate. 2-Oxopimelate + Acetyl-CoA + H2O <=> (R)-(Homo)3-citrate + CoA (R08332, EC 2.3.3.-). Catalysed by methanogen homocitrate synthase: OU421_03650.
10. (R)-(Homo)3-citrate => cis-(Homo)3-aconitate. (R)-(Homo)3-citrate <=> cis-(Homo)3-aconitate + H2O (R10395, EC 4.2.1.114). Catalysed by methanogen homoaconitase large subunit: OU421_03655; methanogen homoaconitase small subunit: OU421_03660.
11. cis-(Homo)3-aconitate => (-)-threo-Iso(homo)3-citrate. cis-(Homo)3-aconitate + H2O <=> (-)-threo-Iso(homo)3-citrate (R10396, EC 4.2.1.114). Catalysed by methanogen homoaconitase large subunit: OU421_03655; methanogen homoaconitase small subunit: OU421_03660.
  Alternative to steps 10-11: (R)-(Homo)3-citrate <=> (-)-threo-Iso(homo)3-citrate (R10394, EC 4.2.1.114). Catalysed by methanogen homoaconitase large subunit: OU421_03655; methanogen homoaconitase small subunit: OU421_03660.
12. (-)-threo-Iso(homo)3-citrate => 2-Oxosuberate. (-)-threo-Iso(homo)3-citrate + NAD+ <=> 2-Oxosuberate + CO2 + NADH + H+ (R08215, EC 1.1.1.-). Catalysed by methanogen homoisocitrate dehydrogenase: OU421_03670.

F420 biosynthesis, archaea (module M00378, complete in this genome):
1. 5-Amino-6-(1-D-ribitylamino)uracil => 5-Amino-5-(4-hydroxybenzyl)-6-(D-ribitylimino)-5,6-dihydrouracil. 5-Amino-6-(1-D-ribitylamino)uracil + L-Tyrosine + S-Adenosyl-L-methionine <=> 5-Amino-5-(4-hydroxybenzyl)-6-(D-ribitylimino)-5,6-dihydrouracil + Iminoglycine + L-Methionine + 5'-Deoxyadenosine (R12161, EC 2.5.1.147). Catalysed by 5-amino-6-(D-ribitylamino)uracil---L-tyrosine 4-hydroxyphenyl transferase: cofH (OU421_04860), cofH (OU421_06495).
2. 5-Amino-5-(4-hydroxybenzyl)-6-(D-ribitylimino)-5,6-dihydrouracil => 7,8-Didemethyl-8-hydroxy-5-deazariboflavin. 5-Amino-5-(4-hydroxybenzyl)-6-(D-ribitylimino)-5,6-dihydrouracil + S-Adenosyl-L-methionine <=> 7,8-Didemethyl-8-hydroxy-5-deazariboflavin + Ammonia + L-Methionine + 5'-Deoxyadenosine (R12162, EC 4.3.1.32). Catalysed by 7,8-didemethyl-8-hydroxy-5-deazariboflavin synthase: cofG (OU421_00075).
3. New starting compound: (2S)-2-Phospholactate => (2S)-Lactyl-2-diphospho-5'-guanosine. (2S)-2-Phospholactate + GTP <=> (2S)-Lactyl-2-diphospho-5'-guanosine + Diphosphate (R09397, EC 2.7.7.68). Catalysed by 2-phospho-L-lactate/phosphoenolpyruvate guanylyltransferase: cofC (OU421_00050).
4. (2S)-Lactyl-2-diphospho-5'-guanosine + 7,8-Didemethyl-8-hydroxy-5-deazariboflavin => Coenzyme F420-0. 7,8-Didemethyl-8-hydroxy-5-deazariboflavin + (2S)-Lactyl-2-diphospho-5'-guanosine <=> Coenzyme F420-0 + GMP (R09398, EC 2.7.8.28). Catalysed by LPPG:FO 2-phospho-L-lactate transferase: cofD (OU421_09600).
5. Coenzyme F420-0 => Coenzyme F420-1. Coenzyme F420-0 + GTP + L-Glutamate <=> Coenzyme F420-1 + GDP + Orthophosphate (R09399, EC 6.3.2.31). Catalysed by coenzyme F420-0:L-glutamate ligase / coenzyme F420-1:gamma-L-glutamate ligase: OU421_12030.
6. Coenzyme F420-1 => Coenzyme F420. Coenzyme F420-1 + GTP + L-Glutamate <=> Coenzyme F420 + GDP + Orthophosphate (R09400, EC 6.3.2.34). Catalysed by coenzyme F420-0:L-glutamate ligase / coenzyme F420-1:gamma-L-glutamate ligase: OU421_12030.

Methanofuran biosynthesis (module M00935, partly present):
1. D-Glyceraldehyde 3-phosphate => (5-Formylfuran-3-yl)methyl phosphate. (5-Formylfuran-3-yl)methyl phosphate + Orthophosphate + 2 H2O <=> 2 D-Glyceraldehyde 3-phosphate (R10935, EC 4.2.3.153). Catalysed by (5-formylfuran-3-yl)methyl phosphate synthase: OU421_01650.
2. (5-Formylfuran-3-yl)methyl phosphate => [5-(Aminomethyl)furan-3-yl]methyl phosphate. Reaction R11038. No gene is listed for this step.
3. [5-(Aminomethyl)furan-3-yl]methyl phosphate => [5-(Aminomethyl)furan-3-yl]methyl diphosphate. Reaction R11039. No gene is listed for this step.
4. New starting compound: L-Tyrosine => Tyramine. L-Tyrosine <=> Tyramine + CO2 (R00736, EC 4.1.1.25). Catalysed by tyrosine decarboxylase / aspartate 1-decarboxylase: mfnA (OU421_03840).
5. Tyramine => gamma-Glutamyltyramine. ATP + Tyramine + L-Glutamate <=> ADP + Orthophosphate + gamma-Glutamyltyramine (R10902, EC 6.3.4.24). Catalysed by tyramine---L-glutamate ligase: OU421_01765.
6. [5-(Aminomethyl)furan-3-yl]methyl diphosphate + gamma-Glutamyltyramine => (4-{4-[2-(gamma-L-Glutamylamino)ethyl]phenoxymethyl}furan-2-yl)methanamine. [5-(Aminomethyl)furan-3-yl]methyl diphosphate + gamma-Glutamyltyramine <=> (4-{4-[2-(gamma-L-Glutamylamino)ethyl]phenoxymethyl}furan-2-yl)methanamine + Diphosphate (R11040, EC 2.5.1.131). Catalysed by (4-(4-[2-(gamma-L-glutamylamino)ethyl]phenoxymethyl)furan-2-yl)methanamine synthase: OU421_01760.

Further reactions:
  Glycine => L-Serine. 5,10-Methylenetetrahydrofolate + Glycine + H2O <=> Tetrahydrofolate + L-Serine (R00945, EC 2.1.2.1). Catalysed by glycine hydroxymethyltransferase: OU421_00030.
  2-Phospho-D-glycerate <=> Phosphoenolpyruvate. 2-Phospho-D-glycerate <=> Phosphoenolpyruvate + H2O (R00658, EC 4.2.1.11). Catalysed by enolase 1/2/3: eno (OU421_04655), eno (OU421_12800).
  Oxaloacetate => (S)-Malate. (S)-Malate + NAD+ <=> Oxaloacetate + NADH + H+ (R00342, EC 1.1.1.37). Catalysed by malate dehydrogenase: OU421_06905, OU421_09455.
  Acetate <=> Acetyl-CoA. ATP + Acetate + CoA <=> AMP + Diphosphate + Acetyl-CoA (R00235, EC 6.2.1.1). Catalysed by acetyl-CoA synthetase: acs (OU421_04390), OU421_12095, OU421_12100, acs (OU421_12730).
  (2R)-3-Sulfolactate => 3-Sulfopyruvate. (2R)-3-Sulfolactate + NAD+ <=> 3-Sulfopyruvate + NADH + H+ (R07136, EC 1.1.1.37). Catalysed by malate dehydrogenase: OU421_06905, OU421_09455.
  3-Sulfopyruvate => Sulfoacetaldehyde. 3-Sulfopyruvate <=> Sulfoacetaldehyde + CO2 (R05774, EC 4.1.1.79). Catalysed by sulfopyruvate decarboxylase: comD (OU421_06010), comE (OU421_06880).
  Sulfoacetaldehyde => Coenzyme M. [Protein]-S-sulfanyl-L-cysteine + Sulfoacetaldehyde + 4 Reduced ferredoxin + 4 H+ <=> [Protein]-L-cysteine + Coenzyme M + 4 Oxidized ferredoxin (R09153, EC 2.8.1.17). Catalysed by sulfoacetaldehyde sulfurtransferase: OU421_06015.
  Glycerone phosphate <=> D-Fructose 1,6-bisphosphate. D-Fructose 1,6-bisphosphate <=> Glycerone phosphate + D-Glyceraldehyde 3-phosphate (R01068, EC 4.1.2.13). Catalysed by fructose-bisphosphate aldolase / 6-deoxy-5-ketofructose 1-phosphate synthase: OU421_10940; fructose-bisphosphate aldolase / 2-amino-3,7-dideoxy-D-threo-hept-6-ulosonate synthase: OU421_03445, OU421_03450.
  D-Fructose 1,6-bisphosphate => D-Fructose 6-phosphate. D-Fructose 1,6-bisphosphate + H2O <=> D-Fructose 6-phosphate + Orthophosphate (R00762, EC 3.1.3.11). Catalysed by fructose-1,6-bisphosphatase I: OU421_01230.
  D-Ribulose 5-phosphate + Formaldehyde <=> D-arabino-Hex-3-ulose 6-phosphate (R05338, EC 4.1.2.43). Catalysed by bifunctional enzyme Fae/Hps: OU421_12595; 3-hexulose-6-phosphate synthase / 6-phospho-3-hexuloisomerase: OU421_09050.
  D-arabino-Hex-3-ulose 6-phosphate <=> D-Fructose 6-phosphate (R05339, EC 5.3.1.27). Catalysed by 6-phospho-3-hexuloisomerase: hxlB (OU421_07500), hxlB (OU421_10910); 3-hexulose-6-phosphate synthase / 6-phospho-3-hexuloisomerase: OU421_09050.
  3-Phospho-D-glycerate => 3-Phosphonooxypyruvate. 3-Phospho-D-glycerate + NAD+ <=> 3-Phosphonooxypyruvate + NADH + H+ (R01513, EC 1.1.1.95). Catalysed by D-3-phosphoglycerate dehydrogenase / 2-oxoglutarate reductase: serA (OU421_03850).
  L-Serine => 5,10-Methylenetetrahydromethanopterin. L-Serine + 5,6,7,8-Tetrahydromethanopterin <=> 5,10-Methylenetetrahydromethanopterin + Glycine + H2O (R09099, EC 2.1.2.1). Catalysed by glycine hydroxymethyltransferase: OU421_00030.
  2-Phospho-D-glycerate <=> 3-Phospho-D-glycerate (R01518, EC 5.4.2.11, 5.4.2.12). Catalysed by 2,3-bisphosphoglycerate-dependent phosphoglycerate mutase: gpmA (OU421_06205); 2,3-bisphosphoglycerate-independent phosphoglycerate mutase: OU421_09250.
  Phosphoenolpyruvate => Enolpyruvoyl-2-diphospho-5'-guanosine. Phosphoenolpyruvate + GTP <=> Enolpyruvoyl-2-diphospho-5'-guanosine + Diphosphate (R12646, EC 2.7.7.105). Catalysed by 2-phospho-L-lactate/phosphoenolpyruvate guanylyltransferase: cofC.
  Enolpyruvoyl-2-diphospho-5'-guanosine + 7,8-Didemethyl-8-hydroxy-5-deazariboflavin => Dehydro coenzyme F420-0. Enolpyruvoyl-2-diphospho-5'-guanosine + 7,8-Didemethyl-8-hydroxy-5-deazariboflavin <=> GMP + Dehydro coenzyme F420-0 (R12648, EC 2.7.8.28). Catalysed by LPPG:FO 2-phospho-L-lactate transferase: cofD.
  Formate => CO2. Formate + Coenzyme F420 <=> CO2 + Reduced coenzyme F420 (R10797, EC 1.17.98.3). Catalysed by formate dehydrogenase (coenzyme F420) beta subunit: OU421_01585, OU421_03545; formate dehydrogenase (coenzyme F420) alpha subunit: fdhF, OU421_03540.
  Formylmethanofuran => Formate. Formylmethanofuran + H2O <=> Formate + Methanofuran (R08060, EC 1.2.7.12). Catalysed by formylmethanofuran dehydrogenase subunit A: OU421_03560, OU421_12010; formylmethanofuran dehydrogenase subunit B: OU421_03565, OU421_12005; formylmethanofuran dehydrogenase subunit C: OU421_03555, OU421_12015; formylmethanofuran dehydrogenase subunit D: OU421_03570, OU421_12000; 4Fe-4S ferredoxin: OU421_03595; 4Fe-4S ferredoxin: OU421_03600; formylmethanofuran dehydrogenase subunit E: OU421_05210.
  Links Coenzyme M + 5-Methyl-H4SPT and 2-(Methylthio)ethanesulfonate + Tetrahydrosarcinapterin. 5-Methyl-H4SPT + Coenzyme M + 2 Sodium cation(side 1) <=> Tetrahydrosarcinapterin + 2-(Methylthio)ethanesulfonate + 2 Sodium cation(side 2) (R12291, EC 7.2.1.4). Catalysed by tetrahydromethanopterin S-methyltransferase subunit A: mtrA; tetrahydromethanopterin S-methyltransferase subunit B: mtrB; tetrahydromethanopterin S-methyltransferase subunit C: mtrC; tetrahydromethanopterin S-methyltransferase subunit D: mtrD; tetrahydromethanopterin S-methyltransferase subunit E: mtrE; tetrahydromethanopterin S-methyltransferase subunit F: OU421_03480; tetrahydromethanopterin S-methyltransferase subunit H: mtrH.
  Acetyl-CoA => Pyruvate. 2 Reduced ferredoxin + Acetyl-CoA + CO2 + 2 H+ <=> 2 Oxidized ferredoxin + Pyruvate + CoA (R01196, EC 1.2.7.1). Catalysed by pyruvate ferredoxin oxidoreductase alpha subunit: porA (OU421_08000), porA (OU421_09190); pyruvate ferredoxin oxidoreductase beta subunit: OU421_08005, OU421_09185; pyruvate ferredoxin oxidoreductase delta subunit: OU421_07990, OU421_09195; pyruvate ferredoxin oxidoreductase gamma subunit: OU421_07995, OU421_09200.
  Pyruvate => Phosphoenolpyruvate. ATP + Pyruvate + H2O <=> AMP + Phosphoenolpyruvate + Orthophosphate (R00199, EC 2.7.9.2). Catalysed by pyruvate, water dikinase: ppsA (OU421_03845).
  Coenzyme F420 => Reduced coenzyme F420. Coenzyme F420 + Hydrogen <=> Reduced coenzyme F420 (R03025, EC 1.12.98.1). Catalysed by coenzyme F420 hydrogenase subunit alpha: frhA (OU421_07320); coenzyme F420 hydrogenase subunit beta: frhB (OU421_07335), OU421_10355; coenzyme F420 hydrogenase subunit delta: OU421_07325; coenzyme F420 hydrogenase subunit gamma: frhG (OU421_07330).
  Coenzyme F420 => Coenzyme F420-3. ATP + Coenzyme F420 + L-Glutamate <=> ADP + Coenzyme F420-3 + Orthophosphate (R09401, EC 6.3.2.32). Catalysed by gamma-F420-2:alpha-L-glutamate ligase: OU421_11895.
  5,6,7,8-Tetrahydromethanopterin + Formaldehyde => 5,10-Methylenetetrahydromethanopterin. 5,6,7,8-Tetrahydromethanopterin + Formaldehyde <=> 5,10-Methylenetetrahydromethanopterin + H2O (R08058, EC 4.2.1.147). Catalysed by bifunctional enzyme Fae/Hps: OU421_12595.

Other genes on the map:
  atwA (OU421_09515): methyl coenzyme M reductase system, component A2 [K00400]
  mcrC (OU421_03520): methyl-coenzyme M reductase I operon protein C [K03421]
  mcrD (OU421_03060): methyl-coenzyme M reductase operon protein D [K03422]
  mcrD (OU421_03525): methyl-coenzyme M reductase operon protein D [K03422]

Compounds on the reference map, across all species:
CO2; Pyruvate; Acetyl-CoA; Acetate; Oxaloacetate; Glycine; Glyoxylate; Formate; L-Serine; Formaldehyde; Phosphoenolpyruvate; L-Tyrosine; D-Fructose 6-phosphate; Tetrahydrofolate; Glycerone phosphate; D-Glyceraldehyde 3-phosphate; Methanol; 5,10-Methylenetetrahydrofolate; (S)-Malate; Hydroxypyruvate; Glycerone; 3-Phospho-D-glycerate; D-Ribulose 5-phosphate; Methylamine; Acetyl phosphate; D-Xylulose 5-phosphate; CO; D-Glycerate; 2-Oxoadipate; D-Fructose 1,6-bisphosphate; Tyramine; Dimethylamine; Trimethylamine; Sulfoacetaldehyde; 2-Phospho-D-glycerate; Methanofuran; Coenzyme F420; Formylmethanofuran; O-Phospho-L-serine; S-Formylglutathione; N-Methyl-L-glutamate; Reduced coenzyme F420; Trimethylamine N-oxide; 5,6,7,8-Tetrahydromethanopterin; 5-Formyl-5,6,7,8-tetrahydromethanopterin; Methane; 3-Phosphonooxypyruvate; Coenzyme M; 2-(Methylthio)ethanesulfonate; 5,10-Methenyltetrahydromethanopterin; L-Malyl-CoA; 5,10-Methylenetetrahydromethanopterin; 5-Methyl-5,6,7,8-tetrahydromethanopterin; Coenzyme B; 5-Amino-6-(1-D-ribitylamino)uracil; Coenzyme M 7-mercaptoheptanoylthreonine-phosphate heterodisulfide; 3-Sulfopyruvate; D-arabino-Hex-3-ulose 6-phosphate; (2R)-O-Phospho-3-sulfolactate; (2R)-3-Sulfolactate; S-(Hydroxymethyl)glutathione; (R)-(Homo)2-citrate; 2-Oxopimelate; 2-Oxosuberate; 7-Oxoheptanoic acid; 7-Mercaptoheptanoic acid; 7-Mercaptoheptanoylthreonine; (-)-threo-Iso(homo)2-citrate; (R)-(Homo)3-citrate; (-)-threo-Iso(homo)3-citrate; 5-Methyl-H4SPT; Tetrahydrosarcinapterin; Coenzyme F420-3; Coenzyme F420-1; Coenzyme F420-0; 7,8-Didemethyl-8-hydroxy-5-deazariboflavin; (2S)-Lactyl-2-diphospho-5'-guanosine; (2S)-2-Phospholactate; cis-(Homo)2-aconitate; cis-(Homo)3-aconitate; gamma-Glutamyltyramine; (5-Formylfuran-3-yl)methyl phosphate; [5-(Aminomethyl)furan-3-yl]methyl phosphate; [5-(Aminomethyl)furan-3-yl]methyl diphosphate; (4-{4-[2-(gamma-L-Glutamylamino)ethyl]phenoxymethyl}furan-2-yl)methanamine; 5-Amino-5-(4-hydroxybenzyl)-6-(D-ribitylimino)-5,6-dihydrouracil; Dehydro coenzyme F420-0; Enolpyruvoyl-2-diphospho-5'-guanosine

Modules complete in this genome:
  F420 biosynthesis, archaea (M00378)
  2-Oxocarboxylic acid chain extension, 2-oxoglutarate => 2-oxoadipate => 2-oxopimelate => 2-oxosuberate (M00608)
  Methanogenesis, CO2 => methane (M00567)

Related pathways:
  Glycolysis / Gluconeogenesis; Pentose phosphate pathway; Glycine, serine and threonine metabolism; Lysine biosynthesis; Glyoxylate and dicarboxylate metabolism; Other carbon fixation pathways; Riboflavin metabolism; Folate biosynthesis; Nitrogen metabolism; Sulfur metabolism
